Organism: Triticum turgidum
Source: MapMan bin assignment (PLAZA 5.0)

Genes assigned to this bin (20):
TRITD2Av1G010910, TRITD2Av1G024300, TRITD2Bv1G010770, TRITD2Bv1G014030, TRITD2Bv1G031580, TRITD3Av1G259680, TRITD3Bv1G018790, TRITD4Av1G062150, TRITD4Bv1G115850, TRITD5Av1G256430, TRITD5Av1G256480, TRITD6Av1G025140, TRITD6Av1G065360, TRITD6Av1G065420, TRITD6Av1G218680, TRITD6Av1G221210, TRITD6Bv1G070030, TRITD6Bv1G070630, TRITD6Bv1G217480, TRITD6Bv1G221910

MapMan bin: Nutrient uptake > metal homeostasis > iron > chelation-based strategy uptake > phytosiderophore biosynthesis > nicotianamine synthase
Identifier: 25.4.2.2.1.1
Parent bin: Nutrient uptake > metal homeostasis > iron > chelation-based strategy uptake > phytosiderophore biosynthesis
